# Nucleotide metabolism > purines > catabolism > xanthine dehydrogenase (XDH)

Organism: Eucalyptus grandis
Source: MapMan bin assignment (PLAZA 5.0)

Genes assigned to this bin (2):
- LOC104421526 (xanthine dehydrogenase 1)
- LOC104421529 (xanthine dehydrogenase 1)

Identifier: 6.1.5.4
Parent bin: Nucleotide metabolism > purines > catabolism
